# EGFR tyrosine kinase inhibitor resistance - Physeter macrocephalus (sperm whale)
KEGG pathway pcad01521
Organism: Physeter macrocephalus (sperm whale) (Eukaryotes > Animals > Mammals > Artiodactyla)
Projected from a reference pathway through KEGG orthologs, so not all of it need apply to this organism.
Class: Human Diseases > Drug resistance: antineoplastic

EGFR is a tyrosine kinase that participates in the regulation of cellular homeostasis. EGFR also serves as a stimulus for cancer growth. EGFR gene mutations and protein overexpression, both of which activate down- stream pathways, are associated with cancers, especially lung cancer. Several tyrosine kinase inhibitor (TKI) therapies against EGFR are currently administered and are initially effective in cancer patients who have EGFR mutations or aberrant activation of EGFR. However, the development of TKI resistance is common and results in the recurrence of tumors. Studies over the last decade have identified mechanisms that drive resistance to EGFR TKI treatment. Most outstanding mechanisms are: the secondary EGFR mutation (T790M), activation of alternative pathways (c-Met, HGF, AXL), aberrance of the downstream pathways (K-RAS mutations, loss of PTEN), impairment of the EGFR-TKIs-mediated apoptosis pathway (BCL2-like 11/BIM deletion polymorphism), histologic transformation, etc.

Interactions and regulation (reference wiring, genes placed by orthology):
EGF activates EGFR, the complex of ERBB2 + EGFR and the complex of EGFR + ERBB3.
The complex of ERBB2 + EGFR activates JAK1/JAK2, SRC, GAB1, PLCG1/PLCG2 and SHC1 group (SHC1, SHC2, SHC3, SHC4).
SRC activates STAT3 by phosphorylation.
JAK1/JAK2 activates STAT3 by phosphorylation.
STAT3 binds STAT3.
GAB1 activates PIK3CB group (PIK3CB, PIK3CD, PIK3CA, PIK3R3, PIK3R1, PIK3R2).
PIK3CB group activates Phosphatidylinositol-3,4,5-trisphosphate.
Phosphatidylinositol-3,4,5-trisphosphate activates AKT3/AKT1/102990087 [AKT].
AKT3/AKT1/102990087 [AKT] activates MTOR by phosphorylation.
AKT3/AKT1/102990087 [AKT] inhibits BAD, GSK3B and FOXO3 by phosphorylation.
FOXO3 induces expression of BCL2L11.
MTOR activates RPS6KB2/RPS6KB1 by phosphorylation.
MTOR inhibits EIF4EBP1 by phosphorylation.
RPS6KB2/RPS6KB1 activates RPS6/102973970 [RP-S6e].
EIF4EBP1 inhibits EIF4E2/EIF4E/EIF4E1B.
SHC1 group activates 114483947 [GRB2].
114483947 [GRB2] activates SOS2/SOS1/102981677 [SOS].
SOS2/SOS1/102981677 [SOS] activates HRAS group (HRAS, KRAS, NRAS, 102992439 [NRAS]).
HRAS group activates BRAF/RAF1/ARAF.
BRAF/RAF1/ARAF activates MAP2K1/MAP2K2 by phosphorylation.
MAP2K1/MAP2K2 activates MAPK1/MAPK3 by phosphorylation.
MAPK1/MAPK3 inhibits BCL2L11 by phosphorylation.
BCL2L11 inhibits BCL2L1 and BCL2.
PLCG1/PLCG2 activates Diacylglycerol.
Diacylglycerol activates PRKCA/PRKCB/PRKCG.
PRKCA/PRKCB/PRKCG indirectly activates BRAF/RAF1/ARAF.
EGFR activates JAK1/JAK2, SRC, GAB1, PLCG1/PLCG2 and SHC1 group.
The complex of EGFR + ERBB3 activates JAK1/JAK2, SRC, GAB1, PLCG1/PLCG2 and SHC1 group.
TGFA activates EGFR, the complex of ERBB2 + EGFR and the complex of EGFR + ERBB3.
Gefitinib (JP19/USAN/INN) inhibits EGFR (this link is lost in the disease state).
Erlotinib (INN) inhibits EGFR (this link is lost in the disease state).
NRG1/NRG2 activates the complex of EGFR + ERBB3 and the complex of ERBB3 + ERBB2.
The complex of ERBB3 + ERBB2 activates JAK1/JAK2, SRC, GAB1, PLCG1/PLCG2 and SHC1 group.
PTEN inhibits Phosphatidylinositol-3,4,5-trisphosphate (this link is lost in the disease state).
HGF activates the complex of MET + ERBB3 and MET.
MET activates ERBB3 by phosphorylation.
MET activates JAK1/JAK2, SRC, GAB1, PLCG1/PLCG2 and SHC1 group.
The complex of MET + ERBB3 activates JAK1/JAK2, SRC, GAB1, PLCG1/PLCG2 and SHC1 group.
IGF1 activates IGF1R.
IGF1R activates JAK1/JAK2, SRC, GAB1, PLCG1/PLCG2 and SHC1 group.
VEGFA activates KDR.
KDR activates JAK1/JAK2, SRC, GAB1, PLCG1/PLCG2 and SHC1 group.
PDGFA group (PDGFA, PDGFB, PDGFD, PDGFC) activates PDGFRA/PDGFRB.
PDGFRA/PDGFRB activates JAK1/JAK2, SRC, GAB1, PLCG1/PLCG2 and SHC1 group.
NF1 inhibits HRAS group (this link is lost in the disease state).
FGF2 activates FGFR2/FGFR3.
FGFR2/FGFR3 activates JAK1/JAK2, SRC, GAB1, PLCG1/PLCG2 and SHC1 group.
GAS6 activates AXL.
AXL activates JAK1/JAK2, SRC, GAB1, PLCG1/PLCG2 and SHC1 group.
IL6 activates IL6R.
IL6R activates JAK1/JAK2, SRC, GAB1, PLCG1/PLCG2 and SHC1 group.

Genes:
PIK3CB (102977108): phosphatidylinositol 4,5-bisphosphate 3-kinase catalytic subunit beta isoform [K00922; EC 2.7.1.153]
PIK3CD (102978952): phosphatidylinositol 4,5-bisphosphate 3-kinase catalytic subunit delta isoform [K00922; EC 2.7.1.153]
PIK3CA (102986098): phosphatidylinositol 4,5-bisphosphate 3-kinase catalytic subunit alpha isoform [K00922; EC 2.7.1.153]
PTEN (102984551): phosphatidylinositol 3,4,5-trisphosphate 3-phosphatase and dual-specificity protein phosphatase PTEN isoform X2 [K01110; EC 3.1.3.16, 3.1.3.48, 3.1.3.67]
PLCG1 (102992700): 1-phosphatidylinositol 4,5-bisphosphate phosphodiesterase gamma-1 isoform X1 [K01116; EC 3.1.4.11]
BAD (102974655): bcl2-associated agonist of cell death [K02158]
BCL2 (102987942): apoptosis regulator Bcl-2 isoform X1 [K02161]
PIK3R3 (102975555): phosphatidylinositol 3-kinase regulatory subunit gamma [K02649]
PIK3R1 (102991192): phosphatidylinositol 3-kinase regulatory subunit alpha isoform X2 [K02649]
PIK3R2 (102991779): phosphatidylinositol 3-kinase regulatory subunit beta [K02649]
PRKCA (102974888): protein kinase C alpha type [K02677; EC 2.7.11.13]
HRAS (102994715): GTPase HRas isoform X2 [K02833]
102973970: small subunit ribosomal protein S6e [K02991]
RPS6 (102985532): 40S ribosomal protein S6 [K02991]
GSK3B (102978702): glycogen synthase kinase-3 beta isoform X1 [K03083; EC 2.7.11.26]
SOS2 (102978925): LOW QUALITY PROTEIN: son of sevenless homolog 2 [K03099]
102981677: son of sevenless [K03099]
SOS1 (102991639): son of sevenless homolog 1 isoform X1 [K03099]
EIF4E2 (102973446): eukaryotic translation initiation factor 4E type 2 isoform X2 [K03259]
EIF4E (102977142): eukaryotic translation initiation factor 4E [K03259]
EIF4E1B (102986704): eukaryotic translation initiation factor 4E type 1B [K03259]
EGF (102977431): pro-epidermal growth factor isoform X1 [K04357]
PDGFA (102989848): platelet-derived growth factor subunit A [K04359]
EGFR (102975467): epidermal growth factor receptor isoform X1 [K04361; EC 2.7.10.1]
PDGFRA (102994349): platelet-derived growth factor receptor alpha [K04363; EC 2.7.10.1]
114483947: growth factor receptor-bound protein 2 [K04364]
BRAF (102986916): serine/threonine-protein kinase B-raf isoform X3 [K04365; EC 2.7.11.1]
RAF1 (102987866): RAF proto-oncogene serine/threonine-protein kinase isoform X2 [K04366; EC 2.7.11.1]
MAP2K1 (102992191): dual specificity mitogen-activated protein kinase kinase 1 [K04368; EC 2.7.12.2]
MAP2K2 (102994150): dual specificity mitogen-activated protein kinase kinase 2 [K04369; EC 2.7.12.2]
MAPK1 (102984305): mitogen-activated protein kinase 1 [K04371; EC 2.7.11.24]
MAPK3 (102989074): mitogen-activated protein kinase 3 [K04371; EC 2.7.11.24]
JAK2 (102978811): tyrosine-protein kinase JAK2 isoform X2 [K04447; EC 2.7.10.2]
AKT3 (102976971): RAC-gamma serine/threonine-protein kinase isoform X3 [K04456; EC 2.7.11.1]
AKT1 (102981524): RAC-alpha serine/threonine-protein kinase isoform X1 [K04456; EC 2.7.11.1]
102990087: RAC-beta serine/threonine-protein kinase [K04456; EC 2.7.11.1]
BCL2L1 (102980439): bcl-2-like protein 1 isoform X1 [K04570]
RPS6KB2 (102976885): ribosomal protein S6 kinase beta-2 isoform X1 [K04688; EC 2.7.11.1]
RPS6KB1 (102990399): ribosomal protein S6 kinase beta-1 isoform X1 [K04688; EC 2.7.11.1]
STAT3 (102976764): signal transducer and activator of transcription 3 isoform X1 [K04692]
IL6R (102994451): interleukin-6 receptor subunit alpha [K05055]
ERBB2 (102990192): receptor tyrosine-protein kinase erbB-2 isoform X1 [K05083; EC 2.7.10.1]
ERBB3 (102975550): receptor tyrosine-protein kinase erbB-3 isoform X1 [K05084; EC 2.7.10.1]
IGF1R (102977826): insulin-like growth factor 1 receptor isoform X3 [K05087; EC 2.7.10.1]
PDGFRB (102995915): platelet-derived growth factor receptor beta isoform X1 [K05089; EC 2.7.10.1]
FGFR2 (102982044): fibroblast growth factor receptor 2 isoform X3 [K05093; EC 2.7.10.1]
FGFR3 (102982240): fibroblast growth factor receptor 3 isoform X4 [K05094; EC 2.7.10.1]
KDR (102986785): vascular endothelial growth factor receptor 2 isoform X5 [K05098; EC 2.7.10.1]
MET (102987522): hepatocyte growth factor receptor [K05099; EC 2.7.10.1]
AXL (102974304): tyrosine-protein kinase receptor UFO isoform X1 [K05115; EC 2.7.10.1]
IL6 (102980126): interleukin-6 [K05405]
VEGFA (102981739): vascular endothelial growth factor A isoform X7 [K05448]
PDGFD (102985889): platelet-derived growth factor D isoform X1 [K05450]
PDGFC (102995661): platelet-derived growth factor C isoform X1 [K05450]
NRG1 (102977757): neuregulin 1 [K05455]
NRG2 (102979225): neuregulin 2 [K05456]
IGF1 (102990550): insulin-like growth factor I isoform X1 [K05459]
HGF (102992196): hepatocyte growth factor isoform X2 [K05460]
GAS6 (102994554): growth arrest-specific protein 6 isoform X1 [K05464]
SRC (102983882): proto-oncogene tyrosine-protein kinase Src isoform X1 [K05704; EC 2.7.10.2]
PLCG2 (102983230): 1-phosphatidylinositol 4,5-bisphosphate phosphodiesterase gamma-2 [K05859; EC 3.1.4.11]
SHC1 (102991486): SHC-transforming protein 1 isoform X1 [K06279]
MTOR (102991493): serine/threonine-protein kinase mTOR isoform X2 [K07203; EC 2.7.11.1]
EIF4EBP1 (102995068): eukaryotic translation initiation factor 4E-binding protein 1 [K07205]
KRAS (102977125): GTPase KRas isoform X1 [K07827]
NRAS (102982641): LOW QUALITY PROTEIN: GTPase NRas [K07828]
102992439: LOW QUALITY PROTEIN: GTPase NRas-like [K07828]
NF1 (102984429): neurofibromin isoform X3 [K08052]
TGFA (102973542): protransforming growth factor alpha isoform X4 [K08774]
ARAF (102974274): serine/threonine-protein kinase A-Raf isoform X1 [K08845; EC 2.7.11.1]
FOXO3 (102980970): forkhead box protein O3 isoform X2 [K09408]
GAB1 (102991751): GRB2-associated-binding protein 1 isoform X3 [K09593]
JAK1 (102988182): tyrosine-protein kinase JAK1 [K11217; EC 2.7.10.2]
BCL2L11 (102976319): bcl-2-like protein 11 isoform X1 [K16341]
PDGFB (102982885): platelet-derived growth factor subunit B isoform X1 [K17386]
SHC2 (102974315): SHC-transforming protein 2 [K17447]
SHC3 (102977456): SHC-transforming protein 3 [K17448]
SHC4 (102988652): SHC-transforming protein 4 isoform X2 [K17449]
FGF2 (102989017): fibroblast growth factor 2 [K18497]
PRKCB (102974383): protein kinase C beta type [K19662; EC 2.7.11.13]
PRKCG (102983841): protein kinase C gamma type [K19663; EC 2.7.11.13]
